Phagosome - Poecilia reticulata (guppy)
KEGG pathway pret04145
Organism: Poecilia reticulata (guppy) (Eukaryotes > Animals > Fishes > other Teleostei)
Projected from a reference pathway through KEGG orthologs, so not all of it need apply to this organism.
Class: Cellular Processes > Transport and catabolism

Interactions and regulation (reference wiring, genes placed by orthology)
- The complex of eea1 + rab5aa group (rab5aa, rab5ab, rab5b, rab5c, 103481258 [RAB5C]) binds pik3c3.
- The complex of dync1h1 group (dync1h1, dync2h1, dync1i2a, dync1i1a, dync1li2, dync1li1, 103479324 [DYNC1I]) + rab7a/103465242 [RAB7A]/103465551 [RAB7A] + rilp binds the complex of tuba4a group (tuba4a, tuba8l3, tuba5, 103460255 [TUBA], 103461627 [TUBA], 103461628 [TUBA], 103463315 [TUBA], 103463343 [TUBA], 103463573 [TUBA], 103467815 [TUBA], 103467914 [TUBA], 103467923 [TUBA], 103473792 [TUBA], 103474941 [TUBA]) + tubb4bl group (tubb4bl, tubb2b, tubb5, 103458135 [TUBB], 103464382 [TUBB], 103465067 [TUBB], 103472951 [TUBB], 103474183 [TUBB], 103475018 [TUBB], 103475019 [TUBB], 103478996 [TUBB], 103479562 [TUBB]).
- tuba4a group binds tubb4bl group.

Genes
- pik3c3 (103475962): phosphatidylinositol 3-kinase catalytic subunit type 3 isoform X1 [K00914; EC 2.7.1.137]
- pikfyve (103482175): 1-phosphatidylinositol 3-phosphate 5-kinase isoform X1 [K00921; EC 2.7.1.150]
- pik3ca (103463230): LOW QUALITY PROTEIN: phosphatidylinositol 4,5-bisphosphate 3-kinase catalytic subunit alpha isoform [K00922; EC 2.7.1.153]
- pik3cd (103467210): phosphatidylinositol 4,5-bisphosphate 3-kinase catalytic subunit delta isoform [K00922; EC 2.7.1.153]
- pik3cb (103474947): phosphatidylinositol 4,5-bisphosphate 3-kinase catalytic subunit beta isoform [K00922; EC 2.7.1.153]
- 103475907: phosphatidylinositol 4,5-bisphosphate 3-kinase catalytic subunit alpha isoform-like [K00922; EC 2.7.1.153]
- 103479066: phosphatidylinositol 4,5-bisphosphate 3-kinase catalytic subunit alpha isoform [K00922; EC 2.7.1.153]
- alpi.1 (103463453): alkaline phosphatase [K01077; EC 3.1.3.1]
- alpi.2 (103463511): LOW QUALITY PROTEIN: alkaline phosphatase, tissue-nonspecific isozyme-like [K01077; EC 3.1.3.1]
- alpl (103464760): alkaline phosphatase, tissue-nonspecific isozyme [K01077; EC 3.1.3.1]
- alp3 (103474915): alkaline phosphatase-like [K01077; EC 3.1.3.1]
- ctsbb (103457574): cathepsin B [K01363; EC 3.4.22.1]
- 103462835: cathepsin B-like [K01363; EC 3.4.22.1]
- ctsl.1 (103458861): cathepsin L1-like [K01365; EC 3.4.22.15]
- cts12 (103463810): cathepsin L1-like [K01365; EC 3.4.22.15]
- 103470744: cathepsin L1-like [K01365; EC 3.4.22.15]
- 103470745: cathepsin L1-like [K01365; EC 3.4.22.15]
- ctsl (103470746): cathepsin L1 [K01365; EC 3.4.22.15]
- ctss1 (103472454): cathepsin L1-like [K01368; EC 3.4.22.27]
- 103477641: cathepsin S [K01368; EC 3.4.22.27]
- ctsk (103477640): cathepsin K [K01371; EC 3.4.22.38]
- ctsd (103462981): cathepsin D-like [K01379; EC 3.4.23.5]
- napsa (103468494): cathepsin D-like [K01379; EC 3.4.23.5]
- 103476142: matrix metalloproteinase-18-like isoform X1 [K01402; EC 3.4.24.34]
- 103467157: matrix metalloproteinase-9-like [K01403; EC 3.4.24.35]
- 103467158: matrix metalloproteinase-9-like isoform X1 [K01403; EC 3.4.24.35]
- mmp9 (103467281): matrix metalloproteinase-9-like [K01403; EC 3.4.24.35]
- 103460405: dynamin-1-like [K01528; EC 3.6.5.5]
- dnm3a (103463775): dynamin-3 isoform X1 [K01528; EC 3.6.5.5]
- dnm1a (103473827): dynamin-1 isoform X7 [K01528; EC 3.6.5.5]
- dnm3b (103478984): dynamin-3-like [K01528; EC 3.6.5.5]
- atp6v1h (103479893): V-type proton ATPase subunit H [K02144]
- atp6v1ab (103456644): V-type proton ATPase catalytic subunit A [K02145; EC 7.1.2.2]
- 103475419: V-type proton ATPase catalytic subunit A-like [K02145; EC 7.1.2.2]
- atp6v0d1 (103462946): V-type H+-transporting ATPase subunit d [K02146]
- atp6v1b2b (103473140): V-type proton ATPase subunit B, brain isoform [K02147]
- atp6v1b2a (103476533): V-type proton ATPase subunit B, brain isoform-like [K02147]
- atp6v1c2 (103458675): V-type H+-transporting ATPase subunit C [K02148]
- atp6v1c1b (103472369): V-type H+-transporting ATPase subunit C [K02148]
- atp6v1c1a (103478199): V-type proton ATPase subunit C 1 isoform X1 [K02148]
- atp6v1d (103457394): V-type proton ATPase subunit D [K02149]
- atp6v1e1b (103459166): V-type H+-transporting ATPase subunit E [K02150]
- atp6v1e1a (103481182): V-type proton ATPase subunit E 1 isoform X1 [K02150]
- atp6v1f (103459370): V-type proton ATPase subunit F [K02151]
- atp6v1g1 (103460439): V-type H+-transporting ATPase subunit G [K02152]
- atp6v0e2 (103470048): V-type H+-transporting ATPase subunit e [K02153]
- atp6v0e1 (108166607): V-type H+-transporting ATPase subunit e [K02153]
- atp6v0a1a (103469401): V-type proton ATPase 116 kDa subunit a-like [K02154]
- atp6v0a2b (103470300): V-type proton ATPase 116 kDa subunit a [K02154]
- tcirg1b (103471301): V-type proton ATPase 116 kDa subunit a-like [K02154]
- atp6v0a2a (103473697): V-type proton ATPase 116 kDa subunit a-like [K02154]
- 103482186: V-type proton ATPase 116 kDa subunit a-like isoform X1 [K02154]
- atp6v0ca (103469107): V-type H+-transporting ATPase 16kDa proteolipid subunit [K02155]
- atp6v0cb (103481105): V-type H+-transporting ATPase 16kDa proteolipid subunit [K02155]
- pik3r3 (103463201): phosphatidylinositol 3-kinase regulatory subunit gamma isoform X2 [K02649]
- 103463319: phosphatidylinositol 3-kinase regulatory subunit gamma-like isoform X1 [K02649]
- 103470780: phosphatidylinositol 3-kinase regulatory subunit alpha-like isoform X1 [K02649]
- pik3r1 (103473324): phosphatidylinositol 3-kinase regulatory subunit alpha isoform X1 [K02649]
- 103478998: phosphatidylinositol 3-kinase regulatory subunit gamma-like isoform X1 [K02649]
- pik3r2 (103479173): phosphatidylinositol 3-kinase regulatory subunit beta isoform X1 [K02649]
- atp6v0b (103479852): V-type proton ATPase 21 kDa proteolipid subunit [K03661]
- 103467860: V-type H+-transporting ATPase S1 subunit [K03662]
- atp6ap1a (103468051): V-type proton ATPase subunit S1 [K03662]
- c3 (103475608): complement C3 [K03990]
- 103478388: complement C3-like [K03990]
- rac1b (103469217): ras-related C3 botulinum toxin substrate 1 [K04392]
- 103481975: ras-related C3 botulinum toxin substrate 1-like isoform X1 [K04392]
- 103481976: ras-related C3 botulinum toxin substrate 1-like isoform X1 [K04392]
- dctn1b (103458193): dynactin subunit 1 isoform X1 [K04648]
- 103480555: dynactin subunit 1-like isoform X1 [K04648]
- comp (103463136): cartilage oligomeric matrix protein isoform X1 [K04659]
- thbs4a (103470407): thrombospondin-4 isoform X1 [K04659]
- thbs4b (103473457): thrombospondin-4-B-like isoform X1 [K04659]
- thbs2a (103477036): thrombospondin-2 isoform X1 [K04659]
- thbs3a (103477525): thrombospondin-3 [K04659]
- 103481557: thrombospondin-2-like isoform X1 [K04659]
- cftr (103465638): cystic fibrosis transmembrane conductance regulator [K05031; EC 5.6.1.6]
- tlr1 (103471313): toll-like receptor 1 [K05398]
- tap1 (103477852): antigen peptide transporter 1 [K05653; EC 7.4.2.14]
- 103460927: antigen peptide transporter 2-like [K05654; EC 7.4.2.14]
- tap2a (103472929): antigen peptide transporter 2-like [K05654; EC 7.4.2.14]
- tap2t (103481747): antigen peptide transporter 2-like isoform X1 [K05654; EC 7.4.2.14]
- actb1 (103462148): actin, cytoplasmic 2 [K05692]
- actb2 (103468476): actin, beta [K05692]
- 103470792: actin beta/gamma 1 [K05692]
- itgb1a (103482239): integrin beta-1 isoform X1 [K05719]
- syk (103473520): tyrosine-protein kinase SYK isoform X1 [K05855; EC 2.7.10.2]
- cd36 (103459298): platelet glycoprotein 4-like [K06259]
- 103481408: integrin alpha-M-like isoform X3 [K06461]
- itgb2 (103482508): integrin beta-2 [K06464]
- 103460539: high affinity immunoglobulin gamma Fc receptor I-like [K06472]
- 103480243: Fc receptor-like protein 5 [K06472]
- 103480863: high affinity immunoglobulin gamma Fc receptor I-like isoform X1 [K06472]
- itga2.2 (103469997): integrin alpha-2 [K06481]
- 103465419: integrin alpha-5-like [K06484]
- itga5 (103467798): integrin alpha-5 [K06484]
- itgav (103460203): integrin alpha-V [K06487]
- itgb3a (103469372): integrin beta-3-like isoform X1 [K06493]
- itgb3b (103481277): integrin beta-3 [K06493]
- 103481490: CD63 antigen-like [K06497]
- 103474683: Fc receptor-like A [K06498]
- 103480266: uncharacterized protein LOC103480266 [K06498]
- 108167171: uncharacterized protein LOC108167171 [K06498]
- lamp1a (103461974): lysosome-associated membrane glycoprotein 1 [K06528]
- lamp2 (103471556): lysosome-associated membrane glycoprotein 2 isoform X1 [K06528]
- lamp1b (103480138): lysosome-associated membrane glycoprotein 1-like [K06528]
- mrc1a (103456874): macrophage mannose receptor 1 [K06560]
- pla2r1 (103462004): secretory phospholipase A2 receptor isoform X1 [K06560]
- mrc2 (103469369): C-type mannose receptor 2 [K06560]
- 103473489: macrophage mannose receptor 1-like [K06560]
- 103479816: macrophage mannose receptor 1-like isoform X1 [K06560]
- 103479889: macrophage mannose receptor 1-like [K06560]
- 103472223: C-type lectin domain family 4 member M-like isoform X1 [K06563]
- itgb5 (103482002): integrin beta-5 [K06588]
- 103460910: H-2 class I histocompatibility antigen, K-K alpha chain-like [K06751]
- 103460912: H-2 class I histocompatibility antigen, Q9 alpha chain-like [K06751]
- 103461177: major histocompatibility complex class I-related gene protein-like [K06751]
- 103461488: major histocompatibility complex class I-related gene protein-like [K06751]
- 103472788: H-2 class I histocompatibility antigen, Q10 alpha chain-like isoform X1 [K06751]
- 103472789: H-2 class I histocompatibility antigen, Q10 alpha chain-like [K06751]
- 103472866: major histocompatibility complex class I-related gene protein-like [K06751]
- 103472869: BOLA class I histocompatibility antigen, alpha chain BL3-7-like [K06751]
- 103472922: LOW QUALITY PROTEIN: major histocompatibility complex class I-related gene protein-like isoform X1 [K06751]
- 103472924: major histocompatibility complex class I-related gene protein-like isoform X1 [K06751]
- 103472932: major histocompatibility complex class I-related gene protein-like [K06751]
- 103472933: major histocompatibility complex class I-related gene protein-like [K06751]
- 103472938: H-2 class I histocompatibility antigen, Q9 alpha chain-like [K06751]
- 103472940: LOW QUALITY PROTEIN: major histocompatibility complex class I-related gene protein-like [K06751]
- 103472943: major histocompatibility complex class I-related gene protein-like [K06751]
- 103472944: H-2 class I histocompatibility antigen, K-K alpha chain-like [K06751]
- 103472945: major histocompatibility complex class I-related gene protein-like [K06751]
- 103472949: major histocompatibility complex class I-related gene protein-like [K06751]
- 103472950: major histocompatibility complex class I-related gene protein-like [K06751]
- 103460899: H-2 class II histocompatibility antigen, E-S beta chain-like [K06752]
- 103460900: HLA class II histocompatibility antigen, DP alpha 1 chain-like [K06752]
- 103461570: HLA class II histocompatibility antigen, DRB1-8 beta chain-like [K06752]
- 103469270: rano class II histocompatibility antigen, A beta chain-like [K06752]
- 103469271: H-2 class II histocompatibility antigen, A-Q alpha chain-like [K06752]
- 103469273: rano class II histocompatibility antigen, A beta chain-like isoform X1 [K06752]
- 103469274: H-2 class II histocompatibility antigen, A-U alpha chain-like [K06752]
- 103478678: H-2 class II histocompatibility antigen, E-S beta chain-like [K06752]
- 103478679: H-2 class II histocompatibility antigen, A-U alpha chain-like [K06752]
- 103478680: H-2 class II histocompatibility antigen, E-S beta chain-like isoform X1 [K06752]
- 103478681: H-2 class II histocompatibility antigen, A-U alpha chain-like [K06752]
- 103480348: H-2 class II histocompatibility antigen, A-U alpha chain-like [K06752]
- 103480349: H-2 class II histocompatibility antigen, E-S beta chain-like [K06752]
- 103480933: RLA class II histocompatibility antigen, DP alpha-1 chain-like [K06752]
- 103480943: rano class II histocompatibility antigen, A beta chain-like [K06752]
- 103468640: Ig heavy chain Mem5-like [K06856]
- 103468641: Ig heavy chain Mem5-like [K06856]
- sec61g (108165712): protein transport protein Sec61 subunit gamma [K07342]
- tuba4a (103456704): tubulin alpha-4A chain [K07374]
- 103460255: tubulin alpha-1B chain-like [K07374]
- 103461627: tubulin alpha chain-like [K07374]
- 103461628: tubulin alpha chain-like [K07374]
- tuba8l3 (103461629): tubulin alpha chain [K07374]
- 103463315: tubulin alpha chain-like [K07374]
- 103463343: tubulin alpha-1B chain-like [K07374]
- 103463573: tubulin alpha-1C chain-like [K07374]
- tuba5 (103467752): tubulin alpha-8 chain-like [K07374]
- 103467815: tubulin alpha-1B chain [K07374]
- 103467914: tubulin alpha-1A chain isoform X1 [K07374]
- 103467923: tubulin alpha-1B chain-like [K07374]
- 103473792: tubulin alpha chain-like [K07374]
- 103474941: tubulin alpha-1C chain-like [K07374]
- 103458135: tubulin beta-1 chain-like [K07375]
- 103464382: tubulin beta chain-like [K07375]
- 103465067: tubulin beta-4B chain-like [K07375]
- tubb4bl (103468788): tubulin beta-4B chain-like [K07375]
- tubb2b (103469594): tubulin beta-4B chain [K07375]
- 103472951: tubulin beta chain-like [K07375]
- 103474183: tubulin beta-4B chain-like [K07375]
- 103475018: tubulin beta chain-like [K07375]
- 103475019: tubulin beta-4B chain-like [K07375]
- tubb5 (103477960): tubulin beta chain [K07375]
- 103478996: tubulin beta-4B chain-like [K07375]
- 103479562: tubulin beta chain-like isoform X1 [K07375]
- rac2 (103479675): Ras-related C3 botulinum toxin substrate 2 [K07860]
- rab27a (103462533): ras-related protein Rab-27A [K07885]
- 103469909: ras-related protein Rab-27B-like [K07886]
- rab27b (103473925): ras-related protein Rab-27B-like isoform X2 [K07886]
- rab5aa (103472355): ras-related protein Rab-5A [K07887]
- rab5ab (103477863): ras-related protein Rab-5A-like [K07887]
- rab5b (103481860): ras-related protein Rab-5B-like [K07888]
- rab5c (103469407): ras-related protein Rab-5C [K07889]
- 103481258: ras-related protein Rab-5C [K07889]
- rab7a (103465062): ras-related protein Rab-7a-like [K07897; EC 3.6.5.2]
- 103465242: ras-related protein Rab-7a [K07897; EC 3.6.5.2]
- 103465551: ras-related protein Rab-7a-like [K07897; EC 3.6.5.2]
- cyba (103462573): cytochrome b-245 light chain [K08009]
- ncf2 (103482277): neutrophil cytosol factor 2 isoform X1 [K08010]
- ncf1 (103476387): neutrophil cytosol factor 1 [K08011]
- ncf4 (103476972): neutrophil cytosol factor 4 [K08012]
- canx (103471802): calnexin isoform X1 [K08054]
- calr (103464072): calreticulin [K08057]
- calr3b (103479782): calreticulin [K08057]
- pik3r4 (103477487): phosphoinositide 3-kinase regulatory subunit 4 isoform X1 [K08333; EC 2.7.11.1]
- becn1 (103481276): beclin-1 isoform X1 [K08334]
- atg12 (103478048): ubiquitin-like protein ATG12 [K08336]
- atg7 (103464441): ubiquitin-like modifier-activating enzyme ATG7 isoform X2 [K08337]
- atg5 (103477633): autophagy protein 5 [K08339]
- 103460102: gamma-aminobutyric acid receptor-associated protein-like 2 [K08341]
- gabarapl2 (103466299): gamma-aminobutyric acid receptor-associated protein-like 2 [K08341]
- 103478027: gamma-aminobutyric acid receptor-associated protein-like 1 [K08341]
- gabarapa (103480454): gamma-aminobutyric acid receptor-associated protein [K08341]
- atg4c (103463053): cysteine protease ATG4C [K08342; EC 3.4.22.-]
- atg4b (103463961): cysteine protease ATG4B [K08342; EC 3.4.22.-]
- atg4da (103468254): cysteine protease ATG4D-like [K08342; EC 3.4.22.-]
- 103468375: cysteine protease ATG4D-like isoform X2 [K08342; EC 3.4.22.-]
- atg3 (103477018): ubiquitin-like-conjugating enzyme ATG3 isoform X1 [K08343]
- stx7l (103457938): syntaxin-7 [K08488]
- stx18 (103464962): syntaxin-18 [K08492]
- snap23.1 (103458403): synaptosomal-associated protein 23 isoform X1 [K08508]
- vamp7 (103470948): vesicle-associated membrane protein 7 [K08515]
- sec22bb (103463624): vesicle-trafficking protein SEC22b-B isoform X1 [K08517]
- sec22ba (103479084): vesicle-trafficking protein SEC22b-B-like isoform X1 [K08517]
- sec61b (103478648): protein transport protein Sec61 subunit beta [K09481]
- colec12 (103456871): collectin-12 isoform X1 [K10062]
- 103479820: collectin-12-like [K10062]
- colec11 (103458800): collectin-11 isoform X1 [K10066]
- 103465934: pulmonary surfactant-associated protein D-like [K10068]
- 108166347: collectin-43-like [K10068]
- m6pr (103478025): cation-dependent mannose-6-phosphate receptor [K10089]
- tlr2 (103460805): toll-like receptor 2 [K10159]
- tlr18 (103477637): toll-like receptor 2 type-2 isoform X1 [K10159]
- 103480941: toll-like receptor 2 type-1 [K10159]
- dync1h1 (103459949): cytoplasmic dynein 1 heavy chain 1 isoform X1 [K10413]
- dync2h1 (103474718): cytoplasmic dynein 2 heavy chain 1 [K10414]
- dync1i2a (103458526): cytoplasmic dynein 1 intermediate chain 2-like isoform X1 [K10415]
- dync1i1a (103472235): cytoplasmic dynein 1 intermediate chain 1 isoform X3 [K10415]
- 103479324: cytoplasmic dynein 1 intermediate chain 2-like isoform X1 [K10415]
- dync1li2 (103462369): cytoplasmic dynein 1 light intermediate chain 2 isoform X1 [K10416]
- dync1li1 (103472281): cytoplasmic dynein 1 light intermediate chain 1-like [K10416]
- dync2li1 (103476404): cytoplasmic dynein 2 light intermediate chain 1 [K10417]
- dynll1 (103470030): dynein light chain 2, cytoplasmic-like [K10418]
- dynll2a (103474153): dynein light chain 2, cytoplasmic [K10418]
- dynll2b (103475484): dynein light chain 2, cytoplasmic-like [K10418]
- 103464281: dynein light chain roadblock-type 1-like [K10419]
- 103464282: dynein light chain roadblock-type 1 [K10419]
- dynlrb2 (103466052): dynein light chain roadblock-type 2 [K10419]
- 103456667: dynein light chain Tctex-type 1-like isoform X1 [K10420]
- dynlt1b (103457504): dynein light chain Tctex-type 1 [K10420]
- dynlt3 (103459912): dynein light chain Tctex-type 3 [K10420]
- dctn2 (103464405): dynactin subunit 2 isoform X1 [K10424]
- dctn3 (103477632): dynactin subunit 3 [K10425]
- dctn4 (103471136): dynactin subunit 4 isoform X1 [K10426]
- dctn5 (103468580): dynactin subunit 5 [K10427]
- dctn6 (103469288): dynactin subunit 6 [K10428]
- 103480656: dynactin subunit 6-like [K10428]
- map1lc3a (103464280): microtubule-associated proteins 1A/1B light chain 3A [K10435]
- map1lc3cl (103471419): microtubule-associated proteins 1A/1B light chain 3C-like [K10435]
- map1lc3c (103472148): microtubule-associated proteins 1A/1B light chain 3C [K10435]
- map1lc3b (103481214): microtubule-associated proteins 1A/1B light chain 3B [K10435]
- 103465071: protein transport protein Sec61 subunit alpha-like 1 [K10956]
- 103465234: protein transport protein Sec61 subunit alpha-like 1 [K10956]
- 103465235: protein transport protein Sec61 subunit alpha-like [K10956]
- 103465273: protein transport protein Sec61 subunit alpha-like 1 [K10956]
- 103462740: aminopeptidase Ey-like [K11140; EC 3.4.11.2]
- anpeplb (103466275): aminopeptidase N-like isoform X1 [K11140; EC 3.4.11.2]
- anpepb.1 (103466768): aminopeptidase N [K11140; EC 3.4.11.2]
- 103466769: aminopeptidase N-like [K11140; EC 3.4.11.2]
- hgs (103468795): hepatocyte growth factor-regulated tyrosine kinase substrate isoform X1 [K12182]
- eea1 (103466097): early endosome antigen 1 [K12478]
- nos1 (103469871): nitric oxide synthase, brain isoform X1 [K13240; EC 1.14.13.39]
- stx4 (103481737): syntaxin-4 [K13502]
- 103472839: vesicle-associated membrane protein 2-like [K13504]
- vamp2 (145554787): vesicle-associated membrane protein 2 [K13504]
- vamp3 (103464888): vesicle-associated membrane protein 3 [K13505]
- stx12 (103472147): syntaxin-12 [K13813]
- coro1a (103468952): coronin-1A-like [K13882]
- rilp (103474542): rab-interacting lysosomal protein [K13883]
- marco (103482480): macrophage receptor MARCO [K13884]
- scarb1 (103473193): scavenger receptor class B member 1 isoform X1 [K13885]
- 103460250: lysozyme C-like [K13915; EC 3.2.1.17]
- 103460257: lysozyme C-like [K13915; EC 3.2.1.17]
- 108165945: lysozyme C-like [K13915; EC 3.2.1.17]
- actr1b (103473156): beta-centractin [K16575]
- actr10 (103457898): actin-related protein 10 [K16576]
- thbs1b (103457638): thrombospondin-1-like [K16857]
- thbs1a (103458518): thrombospondin-1 [K16857]
- atg16l1 (103475305): autophagy-related protein 16-1 [K17890]
- rubcn (103463467): run domain Beclin-1-interacting and cysteine-rich domain-containing protein isoform X1 [K19330]
- rabgef1 (103460008): rab5 GDP/GTP exchange factor isoform X1 [K20131]
- 103470250: rab5 GDP/GTP exchange factor-like [K20131]
- rabgef1l (103474679): rab5 GDP/GTP exchange factor-like [K20131]
- osbpl1a (103463812): oxysterol-binding protein-related protein 1 isoform X1 [K20174]
- 103467141: oxysterol-binding protein-related protein 2-like [K20174]
- 103467745: oxysterol-binding protein-related protein 2-like [K20174]
- 103479573: oxysterol-binding protein-related protein 1-like isoform X1 [K20174]
- vps11 (103460278): vacuolar protein sorting-associated protein 11 homolog [K20179]
- vps16 (103480970): vacuolar protein sorting-associated protein 16 homolog [K20180]
- vps18 (103457930): vacuolar protein sorting-associated protein 18 homolog [K20181]
- vps33a (103470559): vacuolar protein sorting-associated protein 33A [K20182]
- vps39 (103458215): vam6/Vps39-like protein [K20183]
- vps41 (103456848): vacuolar protein sorting-associated protein 41 homolog isoform X1 [K20184]
- mon1bb (103464496): vacuolar fusion protein MON1 homolog B [K20195]
- mon1a (103465531): vacuolar fusion protein MON1 homolog A [K20195]
- atg16l2 (103475287): autophagy-related protein 16-2 isoform X1 [K20868]
- uvrag (103476123): UV radiation resistance-associated gene protein [K21249]
- cybb (103456660): cytochrome b-245 heavy chain [K21421; EC 1.-.-.-]
- hvcn1 (103470983): voltage-gated hydrogen channel 1 [K22644]
- dnm2b (103462224): dynamin-2-like isoform X1 [K23484; EC 3.6.5.5]
- dnm2a (103468779): dynamin-2 isoform X1 [K23484; EC 3.6.5.5]
- 103465399: bactericidal permeability-increasing protein [K25374]
- bpifcl (103468035): lipopolysaccharide-binding protein [K25374]
- ccz1 (103482167): vacuolar fusion protein CCZ1 homolog [K27045]
- gapvd1 (103470617): GTPase-activating protein and VPS9 domain-containing protein 1 isoform X1 [K27566]
